Organism: Lacicoccus qingdaonensis. Proteins placed by automatic annotation (unreviewed entries).

Sub-pathway: 2-amino-4-hydroxy-6-hydroxymethyl-7,8-dihydropteridine diphosphate from 7,8-dihydroneopterin triphosphate
Step 3 of 4: dihydroneopterin aldolase (EC 4.1.2.25). Genes: SAMN05216216_11747 (A0A1G9GHI5)
  7,8-dihydroneopterin = 6-hydroxymethyl-7,8-dihydropterin + glycolaldehyde [RHEA:10540]
Step 4 of 4: 2-amino-4-hydroxy-6-hydroxymethyldihydropteridine diphosphokinase (EC 2.7.6.3). Genes: SAMN05216216_11748 (A0A1G9GHN0)
  6-hydroxymethyl-7,8-dihydropterin + ATP = (7,8-dihydropterin-6-yl)methyl diphosphate + AMP + H(+) [RHEA:11412]

Sub-pathway: 7,8-dihydrofolate from 2-amino-4-hydroxy-6-hydroxymethyl-7,8-dihydropteridine diphosphate and 4-aminobenzoate
Step 1 of 2: dihydropteroate synthase (EC 2.5.1.15). Genes: SAMN05216216_11746 (A0A1G9GHZ6)
  (7,8-dihydropterin-6-yl)methyl diphosphate + 4-aminobenzoate = 7,8-dihydropteroate + diphosphate [RHEA:19949]

Sub-pathway: 5,6,7,8-tetrahydrofolate from 7,8-dihydrofolate
Step 1 of 1: dihydrofolate reductase (EC 1.5.1.3). Genes: SAMN05216216_10467 (A0A1G9CHB6), SAMN05216216_1125 (A0A1G9FEN9)
  (6S)-5,6,7,8-tetrahydrofolate + NADP(+) = 7,8-dihydrofolate + NADPH + H(+) [RHEA:15009]

Pathway: tetrahydrofolate biosynthesis (cofactor biosynthesis) in Lacicoccus qingdaonensis.
